# ATP-dependent chromatin remodeling - Micromonas commoda
KEGG pathway mis03082
Organism: Micromonas commoda (Eukaryotes > Plants > Green algae > Mamiellophyceae)
The steps and any description are KEGG's general ones. This genome's genes are matched to them by orthology.
Class: Genetic Information Processing > Chromosome

[Genes]
MICPUN_62221: SNF2 super family [K11654; EC 5.6.2.-]
MICPUN_91017: SNF2 super family [K11654; EC 5.6.2.-]
MICPUN_60106: predicted protein [K02326; EC 2.7.7.7]
MICPUN_55904: NURF complex component [K10752]
MICPUN_86547: NURF complex component [K10752]
MICPUN_60550: SNF2 super family [K11643; EC 5.6.2.-]
MICPUN_61177: histone deacetylase [K06067; EC 3.5.1.98]
MICPUN_79903: histone deacetylase [K06067; EC 3.5.1.98]
MICPUN_59225: SNF2 super family [K11647; EC 5.6.2.-]
MICPUN_112657: SWI/SNF and RSC chromatin remodeling complex protein [K11649]
MICPUN_86659: SWI/SNF and RSC chromatin remodeling complex protein [K11650]
MICPUN_62425: actin superfamily [K11340]
MICPUN_104880: bromodomain-containing protein [K11757]
MICPUN_105588: predicted protein [K05610; EC 3.4.19.12]
MICPUN_109123: rvb1-like protein [K04499; EC 5.6.2.4]
MICPUN_98268: rvb2-like protein [K11338; EC 5.6.2.3]
MICPUN_104934: SNF2 super family [K11661; EC 5.6.2.-]
MICPUN_108266: SWR complex protein [K11324]
MICPUN_62610: YEATS domain-containing protein [K11341]
MICPUN_60357: predicted protein [K11664]
H2A (MICPUN_107416): predicted protein [K11251]
MICPUN_81242: histone H2A [K11251]
MICPUN_83469: histone H2A [K11251]
MICPUN_88573: histone H2A [K11251]
MICPUN_96445: actin superfamily [K11662]
MICPUN_58654: predicted protein [K11663]
MICPUN_91134: predicted protein [K08874]
MICPUN_64515: enhancer of polycomb-like protein group [K11322]
